Fatty acid oxidation in Parascardovia denticolens F0305
Subsystem of AGORA2 Parascardovia denticolens F0305, a genome-scale metabolic model of Parascardovia denticolens F0305, version 2.01. It holds 7 reactions and 1 gene.
Reactions are grouped by the subsystem they have in other AGORA2 strains.

1. acetyl-CoA C-acyltransferase (butanoyl-CoA) (r), EC 2.3.1.16
   Acetyl-CoA + Butanoyl-CoA <=> 3-Oxohexanoyl-CoA + CoA  (cytoplasm)
   Genes: HMPREF9017_RS02390 or HMPREF9017_RS02390

2. acetyl-CoA C-acyltransferase (hexanoyl-CoA) (r), EC 2.3.1.16
   Acetyl-CoA + Hexanoyl-CoA (n-C6:0CoA) <=> 3-Oxooctanoyl-CoA + CoA  (cytoplasm)
   Genes: HMPREF9017_RS02390

3. acetyl-CoA C-acyltransferase (octanoyl-CoA) (r), EC 2.3.1.16
   Acetyl-CoA + Octanoyl-CoA (n-C8:0CoA) <=> 3-Oxodecanoyl-CoA + CoA  (cytoplasm)
   Genes: HMPREF9017_RS02390

4. acetyl-CoA C-acyltransferase (decanoyl-CoA) (r), EC 2.3.1.16
   Acetyl-CoA + Decanoyl-CoA (n-C10:0CoA) <=> 3-Oxododecanoyl-CoA + CoA  (cytoplasm)
   Genes: HMPREF9017_RS02390

5. acetyl-CoA C-acyltransferase (dodecanoyl-CoA) (r), EC 2.3.1.16
   Acetyl-CoA + Dodecanoyl-CoA (n-C12:0CoA) <=> 3-Oxotetradecanoyl-CoA + CoA  (cytoplasm)
   Genes: HMPREF9017_RS02390

6. acetyl-CoA C-acyltransferase (tetradecanoyl-CoA) (r), EC 2.3.1.16
   Acetyl-CoA + Tetradecanoyl-CoA (n-C14:0CoA) <=> 3-oxopalmitoyl-CoA(4-) + CoA  (cytoplasm)
   Genes: HMPREF9017_RS02390

7. fatty-acyl-ACP hydrolase, reversed, EC 3.1.4.14
   acyl carrier protein + H+ + octadecanoate (n-C18:0) => H2O + Octadecanoyl-ACP (n-C18:0ACP)  (cytoplasm)